Organism: Mus musculus
Source: Rat Genome Database disease ontology annotations
Evidence codes: ISO sequence orthology

Genes annotated directly (1):
- Tkfc: ISO from OMIM; ISO from ClinVar PMID:25741868

Disease: TRIOKINASE AND FMN CYCLASE DEFICIENCY SYNDROME
This is is a multisystem disease with possible issues including cataract, developmental delay, liver dysfunction, microcytic anemia, and cerebellar hypoplasia.
Identifier: DOID:9001881
Synonyms: TKFCD
Parent terms: is a cataract; is a Developmental Disabilities
